One subsystem of EMBL GEMs Acidisphaera rubrifaciens HS AP3, a genome-scale metabolic model of Acidisphaera rubrifaciens HS AP3: 4 reactions and 1 gene.
The model file names no subsystems; reactions are grouped by the subsystem or pathway that their identifiers have in BiGG, VMH, KEGG or MetaCyc, so a group may be only a fragment of its pathway.

reaction | equation | compartment | EC | gene rule | PMID
Ferredoxin NADPH linked hydrogenase | 2 H2 + NADP+ + Ferredoxin (oxidized form 4:2) ⇌ 3 H+ + NADPH + Ferredoxin (reduced form 4:2) | cytosol | - | - | -
Cytochrome-c oxidase (2 protons translocated) periplasm | 4 H+ [cytosol] + 0.5 O2 [cytosol] + 2 Ferrocytochrome C [cytosol] → H2O [cytosol] + 2 H+ [periplasm] + 2 Ferricytochrome c [cytosol] | several | 1.9.3.1 | - | -
Cytochrome b Cytochrome c electron transfer | Ferrocytochrome c C42H53FeN8O6S2 + Ferricytochrome c ⇌ Ferricytochrome b + Ferrocytochrome C | cytosol | - | WP_048861738.1 | -
Cytochrome b Menaquinone oxidoreductase | Menaquinol 8 [cytosol] + 2 Ferricytochrome b [cytosol] → Menaquinone 8 [cytosol] + 2 H+ [periplasm] + 2 Ferrocytochrome c C42H53FeN8O6S2 [cytosol] | several | - | - | -

Subsystem: Energy Metabolism